MapMan bin: Coenzyme metabolism > phylloquinone biosynthesis > 2-phytyl-1,4-naphthoquinone methyltransferase (MenG)
Species: Setaria viridis
Database: MapMan bin assignment (PLAZA 5.0)
Identifier: 7.14.8
Parent bin: Coenzyme metabolism > phylloquinone biosynthesis

Genes assigned to this bin (1):
- LOC117863501 (2-phytyl-1,4-beta-naphthoquinone methyltransferase, chloroplastic)
